Sulfur metabolism in Desulfovibrio africanus str Walvis Bay
Subsystem of EMBL GEMs Desulfovibrio africanus str Walvis Bay, a genome-scale metabolic model of Desulfovibrio africanus str Walvis Bay. It holds 4 reactions and 3 genes.
The model file names no subsystems; reactions are grouped by the subsystem or pathway that their identifiers have in BiGG, VMH, KEGG or MetaCyc, so a group may be only a fragment of its pathway.

reaction | equation | compartment | EC | gene rule | PMID
Adenosine 5'-phosphosulfate reductase; | Adenosine 5'-phosphosulfate + Reduced thioredoxin → AMP + 2 H+ + Sulfite + Oxidized thioredoxin | cytosol | 1.8.4.10 | WP_014260921.1 | -
Thiosulfate Reductase | 2 Reduced glutathione + Thiosulfate ⇌ Oxidized glutathione + Hydrogen sulfide + Sulfite | cytosol | 2.8.1.3 | - | -
Sulfite reductase (menaquinol) periplasmic | 3 Menaquinol 8 [cytosol] + 2 H+ [periplasm] + Sulfite [periplasm] → 3 Menaquinone 8 [cytosol] + 3 H2O [periplasm] + Hydrogen sulfide [periplasm] | several | - | WP_014259205.1 and WP_014259206.1 | -
Sulfite reductase (cytochrome) periplasmic | 8 H+ + Sulfite + 6 Periplasmic cytochromes c type - reduced → 3 H2O + Hydrogen sulfide + 6 Periplasmic cytochromes c type oxidized | periplasm | - | WP_014259205.1 | -